Carbohydrate-active enzymes of one genome, by CAZy family (locus or protein name [GenBank protein]).
Glycoside Hydrolases (GH) in 53 proteins; GlycosylTransferases (GT) in 56 proteins; Polysaccharide Lyases (PL) in 1 proteins; Carbohydrate Esterases (CE) in 3 proteins; Auxiliary Activitys (AA) in 1 proteins; Carbohydrate-Binding Modules (CBM) in 13 proteins

GH1 (1): C1N91_02020 [QCR42501.1]
GH2 (3): C1N91_01945 [QCR44926.1]; C1N91_02135 [QCR42520.1]; C1N91_14150 [QCR44486.1]
GH3 (2): C1N91_03375 [QCR44972.1]; C1N91_13925 [QCR44455.1]
GH4 (2): C1N91_00845 [QCR42298.1]; C1N91_07395 [QCR43395.1]
GH5 (1): C1N91_04760 [QCR42957.1]
GH6 (2): C1N91_05175 [QCR43023.1]; C1N91_08140 [QCR45088.1]
GH8 (1): C1N91_04475 [QCR42908.1]
GH10 (1): C1N91_13590 [QCR44395.1]
GH13 (7): C1N91_09715 [QCR43770.1]; C1N91_08510 (TreS) [QCR43577.1]; C1N91_04495 (TreY) [QCR42912.1]; C1N91_01455 [QCR42406.1]; C1N91_09720 [QCR45141.1]; C1N91_12065 [QCR45202.1]; C1N91_12225 [QCR44174.1]
GH15 (2): C1N91_06375 [QCR43229.1]; C1N91_01400 [QCR42395.1]
GH16 (2): C1N91_10095 [QCR43829.1]; C1N91_03210 [QCR42703.1]
GH18 (1): C1N91_04770 [QCR42959.1]
GH18+CBM5+CBM5 (1): C1N91_06130 [QCR43185.1]
GH20 (1): C1N91_00175 [QCR42179.1]
GH26 (1): C1N91_07020 [QCR43332.1]
GH29 (1): C1N91_14780 [QCR44600.1]
GH32 (1): C1N91_03175 [QCR42697.1]
GH33 (1): C1N91_03060 [QCR42678.1]
GH35 (1): C1N91_12260 [QCR44180.1]
GH36 (2): C1N91_00820 [QCR42293.1]; C1N91_11920 [QCR44122.1]
GH38 (2): C1N91_04765 [QCR42958.1]; C1N91_14845 [QCR44612.1]
GH42 (1): C1N91_13735 [QCR45249.1]
GH51 (1): C1N91_12290 [QCR44186.1]
GH55 (1): C1N91_12110 [QCR44153.1]
GH65 (1): C1N91_15780 [QCR44778.1]
GH81 (1): C1N91_15635 [QCR44754.1]
GH92 (1): C1N91_04775 [QCR42960.1]
GH114 (1): C1N91_15590 [QCR44746.1]
GH184 (1): C1N91_05900 [QCR43148.1]
GHnc (1): C1N91_03275 [QCR42713.1]
GHnc+CBM50 (1): C1N91_01115 [QCR44911.1]
GT1 (2): C1N91_02040 (fragment) [QCR42505.1]; C1N91_02045 (fragment) [QCR42506.1]
GT2 (22): C1N91_04785 [QCR45008.1]; C1N91_01270 [QCR44913.1]; C1N91_15645 [QCR44756.1]; C1N91_10495 [QCR43896.1]; C1N91_13280 [QCR44343.1]; C1N91_03265 [QCR44966.1]; C1N91_07015 [QCR43331.1]; C1N91_04485 [QCR42910.1]; C1N91_10055 [QCR43822.1]; C1N91_10085 [QCR45152.1]; C1N91_10075 [QCR43826.1]; C1N91_10405 [QCR43884.1]; C1N91_02990 [QCR44956.1]; C1N91_04460 [QCR45003.1]; C1N91_04235 [QCR42868.1]; C1N91_10450 [QCR45159.1]; C1N91_10430 [QCR45156.1]; C1N91_07425 [QCR43400.1]; C1N91_10080 [QCR43827.1]; C1N91_06125 [QCR43184.1]; C1N91_10425 (fragment) [QCR45155.1]; C1N91_12650 [QCR45214.1]
GT4 (12): C1N91_10705 [QCR43930.1]; C1N91_10530 [QCR45161.1]; C1N91_08530 [QCR43580.1]; C1N91_10445 [QCR45158.1]; C1N91_02445 [QCR44941.1]; C1N91_06670 [QCR43277.1]; C1N91_02455 [QCR42575.1]; C1N91_05920 [QCR45030.1]; C1N91_08500 [QCR45101.1]; C1N91_08050 [QCR43504.1]; C1N91_13560 [QCR44390.1]; C1N91_02050 [QCR42507.1]
GT9 (3): C1N91_08070 [QCR43507.1]; C1N91_08060 [QCR45086.1]; C1N91_08030 [QCR43501.1]
GT20 (1): C1N91_10190 (OtsA) [QCR43843.1]
GT28 (1): C1N91_06260 [QCR43208.1]
GT39 (1): C1N91_13045 [QCR44305.1]
GT51 (3): C1N91_12340 [QCR45207.1]; C1N91_10890 [QCR43961.1]; C1N91_04340 [QCR42886.1]
GT83 (1): C1N91_12980 [QCR44295.1]
GT119 (2): C1N91_06255 (FtsW) [QCR43207.1]; C1N91_00095 [QCR42164.1]
GTnc (8): C1N91_08015 [QCR45083.1]; C1N91_10065 [QCR43824.1]; C1N91_10365 [QCR43877.1]; C1N91_04245 [QCR42870.1]; C1N91_10455 [QCR43889.1]; C1N91_11105 (fragment) [QCR43992.1]; C1N91_10490 [QCR43895.1]; C1N91_08055 [QCR43505.1]
PL31 (1): C1N91_07435 [QCR43402.1]
CE9 (2): C1N91_00895 [QCR42306.1]; C1N91_14770 (NagA) [QCR45265.1]
CE14 (1): C1N91_03715 (McA) [QCR44982.1]
AA10+CBM5 (1): C1N91_04840 [QCR42970.1]
CBM2 (1): C1N91_04845 [QCR42971.1]
CBM35+CBM35+GH31 (1): C1N91_13685 [QCR44413.1]
CBM38+GH81+CBM32+CBM32+CBM32 (1): C1N91_03185 [QCR42699.1]
CBM48+GH13 (4): C1N91_09725 [QCR45140.1]; C1N91_04500 (GlgX) [QCR42913.1]; C1N91_00935 (GlgX) [QCR42314.1]; C1N91_04490 (TreZ) [QCR42911.1]
CBM50+CBM50+CBM50+GH184 (1): C1N91_06195 [QCR45039.1]
CBM66+CBM66 (1): C1N91_06480 [QCR43248.1]

The entry described above is Curtobacterium sp. SGAir0471.